Organism: Cardamine hirsuta
Source: MapMan bin assignment (PLAZA 5.0)

Large subunit delta (2):
CARHR038730, CARHR093630

Large subunit beta (2):
CARHR159380, CARHR165530

Medium subunit mu (1):
CARHR054920

Small subunit sigma (1):
CARHR160410

MapMan bin: Vesicle trafficking > post-Golgi trafficking > clathrin coated vesicle (CCV) machinery > AP-3 cargo adaptor complex
Identifier: 22.3.1.4
Parent bin: Vesicle trafficking > post-Golgi trafficking > clathrin coated vesicle (CCV) machinery
Child terms with annotated genes: Vesicle trafficking > post-Golgi trafficking > clathrin coated vesicle (CCV) machinery > AP-3 cargo adaptor complex > large subunit delta (AP3D) (2); Vesicle trafficking > post-Golgi trafficking > clathrin coated vesicle (CCV) machinery > AP-3 cargo adaptor complex > large subunit beta (AP3B) (2); Vesicle trafficking > post-Golgi trafficking > clathrin coated vesicle (CCV) machinery > AP-3 cargo adaptor complex > medium subunit mu (AP3M) (1); Vesicle trafficking > post-Golgi trafficking > clathrin coated vesicle (CCV) machinery > AP-3 cargo adaptor complex > small subunit sigma (AP3S) (1)
